Cellular respiration > oxidative phosphorylation > cytochrome c > CCM cytochrome c maturation system (system I) > CcmABC complex > integral membrane component CcmB
Setaria viridis, MapMan bin assignment (PLAZA 5.0)

Identifier: 2.4.4.2.1.2
Parent bin: Cellular respiration > oxidative phosphorylation > cytochrome c > CCM cytochrome c maturation system (system I) > CcmABC complex

Genes assigned to this bin (1):
- Sevir.1G145584
